IMP biosynthesis via salvage pathway in Algicella marina

Class: Purine metabolism. Proteins placed by automatic annotation (unreviewed entries).

Sub-pathway: IMP from hypoxanthine
Step 1 of 1: hypoxanthine phosphoribosyltransferase (EC 2.4.2.8). Genes: hpt (GO499_05405, A0A6P1SY36)
  GMP + diphosphate = guanine + 5-phospho-alpha-D-ribose 1-diphosphate [RHEA:25424]
  IMP + diphosphate = hypoxanthine + 5-phospho-alpha-D-ribose 1-diphosphate [RHEA:17973]
